Organism: Fragaria vesca

Inferred computationally, by protein orthology, from the curated rice pathway; names of forms and residue numbers follow that pathway's proteins.

Steps (the source gives no order):

1. Translocation of Hd3a:14-3-3 protein heterotetramer
Reaction: Hd3a:GF14C heterotetramer => Hd3a:GF14C heterotetramer
Compartment: cytosol
Where:
  Hd3a:GF14C heterotetramer = complex of 2 Ghost homologue of GF14C, 2 mrna21535.1-v1.0-hybrid

2. Formation of MADS14:MADS15 heterodimer
Reaction: 2 Homologues of MADS15 => MADS14:MADS15 heterodimer
Compartment: nucleoplasm
Where:
  Homologues of MADS15 = any of mrna26118.1-v1.0-hybrid, mrna04563.1-v1.0-hybrid, mrna26119.1-v1.0-hybrid, mrna19428.1-v1.0-hybrid, mrna04562.1-v1.0-hybrid, mrna04228.1-v1.0-hybrid
  MADS14:MADS15 heterodimer = complex of 2 Homologues of MADS15

3. Formation of MADS1:MADS58 heterodimer
Reaction: Homologues of MADS3 + Homologues of MADS15 => MADS1:MADS3 heterodimer
Compartment: nucleoplasm
Where:
  Homologues of MADS3 = any of mrna25070.1-v1.0-hybrid, mrna24494.1-v1.0-hybrid, mrna24852.1-v1.0-hybrid
  MADS1:MADS3 heterodimer = complex of Homologues of MADS15, Homologues of MADS3

4. Formation of MADS1:MADS13 heterodimer
Reaction: Homologues of MADS3 + Homologues of MADS15 => MADS1:MADS3 heterodimer
Compartment: nucleoplasm

5. Formation of MADS1:MADS3 heterodimer
Reaction: Homologues of MADS3 + Homologues of MADS15 => MADS1:MADS3 heterodimer
Compartment: nucleoplasm

Members (10): mrna04228.1-v1.0-hybrid, mrna04562.1-v1.0-hybrid, mrna04563.1-v1.0-hybrid, mrna19428.1-v1.0-hybrid, mrna21535.1-v1.0-hybrid, mrna24494.1-v1.0-hybrid, mrna24852.1-v1.0-hybrid, mrna25070.1-v1.0-hybrid, mrna26118.1-v1.0-hybrid, mrna26119.1-v1.0-hybrid

These steps make up the pathway: Flower development
Plant Reactome R-FVE-9609102; GO: flower development (GO:0009908)

Part of: Reproductive structure development